Nitrate reduction (assimilation) in Intrasporangium oryzae NRRL B-24470

Class: Nitrogen metabolism. Proteins placed by automatic annotation (unreviewed entries).

Member: assimilatory sulfite reductase (ferredoxin) (EC 1.8.7.1). Genes: N865_21580 (W9G734)
  hydrogen sulfide + 6 oxidized [2Fe-2S]-[ferredoxin] + 3 H2O = sulfite + 6 reduced [2Fe-2S]-[ferredoxin] + 7 H(+) [RHEA:23132]
